2027290.27 (emmamglass/ProbioticsAndWomensHealth): Amino sugar and nucleotide sugar metabolism
Organism: Providencia huaxiensis
28 reactions and 38 genes.
The model file names no subsystems; reactions are grouped by the subsystem or pathway that their identifiers have in BiGG, VMH, KEGG or MetaCyc, so a group may be only a fragment of its pathway.
Identifiers like prq:CYG50_17265 are KEGG genes, often of other species, which seem to stand in for this genome's matching genes.

1. UDP-N-acetylmuramate:NADP+ oxidoreductase, EC 1.1.1.158, 1.3.1.98
   NADP + UDP-MurNAc ⇌ NADPH + H+ + UDP-N-acetylglucosamine enolpyruvate  (cytosol)
   Genes: prq:CYG50_17265

2. UDP-N-acetylmuramate:NADP+ oxidoreductase, EC 1.1.1.158, 1.3.1.98
   UDP-MurNAc + NAD ⇌ NADH + H+ + UDP-N-acetylglucosamine enolpyruvate  (cytosol)
   Genes: prq:CYG50_17265

3. CDP-4-dehydro-3,6-dideoxy-D-glucose:NAD+ 3-oxydoreductase, EC 1.17.1.1
   CDP-4-dehydro-3,6-dideoxy-D-glucose + H2O + NAD ⇌ CDP-4-dehydro-6-deoxy-D-glucose + NADH + H+  (cytosol)
   Genes: ceh:CEW89_04375 or ype:YPO3116 or fes:HER31_00095

4. CDP-4-dehydro-3,6-dideoxy-D-glucose:NADP+ 3-oxydoreductase, EC 1.17.1.1
   H2O + NADP + CDP-4-dehydro-3,6-dideoxy-D-glucose ⇌ NADPH + H+ + CDP-4-dehydro-6-deoxy-D-glucose  (cytosol)
   Genes: ceh:CEW89_04375 or ype:YPO3116 or fes:HER31_00095

5. chitobiose N-acetylglucosaminohydrolase, EC 3.2.1.52
   Chitobiose + H2O ⇌ 2 N-Acetyl-beta-D-glucosamine  (cytosol)
   Genes: prq:CYG50_17020 or gdj:Gdia_1396 or prq:CYG50_03285

6. Atp:N-Acetyl-D-Glucosamine 6-Phosphotransferase, EC 2.7.1.59
   ATP + N-Acetyl-beta-D-glucosamine ⇌ ADP + H+ + N-Acetyl-D-glucosamine 6-phosphate  (cytosol)
   Genes: prq:CYG50_16140

7. N-Acetylmuramate 6-Phosphate Hydro-Lyase (N-Acetyl-D-Glucosamine 6-Phosphate Forming), EC 4.2.1.126
   2-acetamido-3-O-[(1R)-1-carboxylatoethyl]-2-deoxy-6-O-phosphonato-beta-D-glucopyranose + H2O ⇌ D-Lactate + N-Acetyl-D-glucosamine 6-phosphate  (cytosol)
   Genes: prq:CYG50_09945 or prq:CYG50_14410

8. N-Acetyl-D-glucosamine 6-phosphate 2-epimerase, EC 5.1.3.9
   N-Acetyl-D-glucosamine 6-phosphate ⇌ N-Acetylmannosamine 6-phosphate  (cytosol)
   Genes: lbo:LBWT_22030

9. N-Acetyl-D-glucosamine-6-phosphate amidohydrolase, EC 3.5.1.25
   H2O + N-Acetyl-D-glucosamine 6-phosphate ⇌ Acetate + D-Glucosamine phosphate  (cytosol)
   Genes: prq:CYG50_10420

10. Phosphoglucosamine Mutase, EC 5.4.2.10
   D-Glucosamine phosphate ⇌ D-Glucosamine1-phosphate  (cytosol)
   Genes: prq:CYG50_18175

11. Glucosamine-1-Phosphate N-Acetyltransferase, EC 2.3.1.157
   D-Glucosamine1-phosphate + Acetyl-CoA → CoA + H+ + N-Acetyl-D-glucosamine1-phosphate  (cytosol)
   Genes: cya:CYA_1151 or prq:CYG50_15995

12. Udp-N-Acetylglucosamine Diphosphorylase, EC 2.7.7.23
   UTP + N-Acetyl-D-glucosamine1-phosphate ⇌ PPi + UDP-N-acetylglucosamine  (cytosol)
   Genes: cya:CYA_1151 or prq:CYG50_15995

13. Phosphoenolpyruvate:Udp-N-Acetyl-D-Glucosamine 1-Carboxyvinyl-Transferase, EC 2.5.1.7
   UDP-N-acetylglucosamine + Phosphoenolpyruvate → UDP-N-acetylglucosamine enolpyruvate + Phosphate  (cytosol)
   Genes: cgrn:4412665_01291 or mpli:E1742_16830 or sna:Snas_3182 or prq:CYG50_19905 or bgg:CFK41_07915

14. UDP-N-acetyl-D-glucosamine 2-epimerase, EC 5.1.3.14
   UDP-N-acetylglucosamine ⇌ UDP-N-acetyl-D-mannosamine  (cytosol)
   Genes: prq:CYG50_17645

15. UDP-N-acetyl-D-mannosamine:NAD+ 1-oxidoreductase, EC 1.1.1.-, 1.1.1.336
   H2O + 2 NAD + UDP-N-acetyl-D-mannosamine ⇌ UDP-N-acetyl-D-mannosaminouronate + 2 NADH + 3 H+  (cytosol)
   Genes: prq:CYG50_17650 or nha:Nham_3042

16. Udp-N-Acetylglucosamine Hydro-Lyase (Inverting; Udp-2-Acetamido-2,6-Dideoxy-Beta-L-Arabino-Hexos-4-Ulose-Forming), EC 4.2.1.115
   UDP-N-acetylglucosamine → UDP-2-acetamido-2,6-dideoxy-beta-L-arabino-4-hexulose + H2O  (cytosol)
   Genes: prq:CYG50_16690

17. Udp-4-Amino-4,6-Dideoxy-N-Acetyl-Beta-L-Altrosamine:2-Oxoglutarate Aminotransferase, EC 2.6.1.92
   UDP-2-acetamido-4-amino-2,4,6-trideoxy-beta-L-altrose + 2-Oxoglutarate ⇌ UDP-2-acetamido-2,6-dideoxy-beta-L-arabino-4-hexulose + L-Glutamate  (cytosol)
   Genes: tid:Thein_0446

18. rxn07474, EC 2.6.1.87, 2.6.1.92
   UDP-L-Ara4O + L-Glutamate ⇌ UDP-L-Ara4N + 2-Oxoglutarate  (cytosol)
   Genes: prq:CYG50_07560 or bpt:Bpet1523 or ded:DHBDCA_p2675

19. rxn07475, EC 2.1.2.13
   10-Formyltetrahydrofolate + UDP-L-Ara4N ⇌ UDP-L-Ara4FN + H+ + Tetrahydrofolate  (cytosol)
   Genes: prq:CYG50_07550

20. Udp-4-Deoxy-4-Formamido-L-Arabinose:Undecaprenyl-Phosphate 4-Deoxy-4-Formamido-L-Arabinosyltransferase, EC 2.4.2.-, 2.7.8.30
   UDP-L-Ara4FN + H+ + Undecaprenylphosphate ⇌ Undecaprenyl phosphate alpha-L-Ara4FN + UDP  (cytosol)
   Genes: prq:CYG50_07555

21. D-Glucosamine-6-Phosphate Aminohydrolase (Ketol Isomerizing), EC 3.5.99.6
   H2O + D-Glucosamine phosphate ⇌ NH3 + 6-O-phosphonato-beta-D-fructofuranose  (cytosol)
   Genes: prq:CYG50_10415

22. Protein-N(pai)-phosphohistidine:sugar N(pai)-phosphotransferase, EC 2.7.1.69
   N-Acetyl-beta-D-glucosamine + Protein N-pros-phosphohistidine ⇌ N-Acetyl-D-glucosamine 6-phosphate + Protein histidine  (cytosol)
   Genes: prq:CYG50_10410

23. Protein-N(pai)-phosphohistidine:sugar N(pai)-phosphotransferase, EC 2.7.1.69
   N-Acetylmuramate + Protein N-pros-phosphohistidine ⇌ Protein histidine + 2-acetamido-3-O-[(1R)-1-carboxylatoethyl]-2-deoxy-6-O-phosphonato-beta-D-glucopyranose  (cytosol)
   Genes: prg:RB151_027720 or prq:CYG50_14415

24. acetyl-CoA:UDP-4-amino-4,6-dideoxy-N-acetyl-beta-L-altrosamine 4-N-acetyltransferase, EC 2.3.1.-, 2.3.1.202
   UDP-2-acetamido-4-amino-2,4,6-trideoxy-beta-L-altrose + Acetyl-CoA → UDP-2,4-bis(acetamido)-2,4,6-trideoxy-beta-L-altropyranose + CoA + H+  (cytosol)
   Genes: prq:CYG50_16695

25. UDP-2,4-bis(acetamido)-2,4,6-trideoxy-beta-L-altropyranose hydrolase, EC 3.6.1.57
   UDP-2,4-bis(acetamido)-2,4,6-trideoxy-beta-L-altropyranose + H2O ⇌ 2,4-Bis(acetamido)-2,4,6-trideoxy-beta-L-altropyranose + UDP  (cytosol)
   Genes: prq:CYG50_16675

26. phosphoenolpyruvate:2,4-bis(acetylamino)-2,4,6-trideoxy-beta-L-altropyranose transferase (phosphate-hydrolysing, 2,7-acetylamino-transfering, 2-carboxy-2-oxoethyl-forming), EC 2.5.1.97
   H2O + Phosphoenolpyruvate + 2,4-Bis(acetamido)-2,4,6-trideoxy-beta-L-altropyranose → 5,7-Bis(acetylamino)-3,5,7,9-tetradeoxy-L-glycero-alpha-L-manno-2-nonulopyranosonic acid + Phosphate  (cytosol)
   Genes: aff:H3L97_09950

27. CTP:pseudaminate cytidylyltransferase, EC 2.7.7.81
   5,7-Bis(acetylamino)-3,5,7,9-tetradeoxy-L-glycero-alpha-L-manno-2-nonulopyranosonic acid + CTP → CMP-5,7-diacetamido-3,5,7,9-tetradeoxy-L-glycero-alpha-L-manno-non-2-ulopyranosonate + PPi + H+  (cytosol)
   Genes: prq:CYG50_16680

28. rxn07473, EC 1.1.1.305
   NAD + UDPglucuronate → UDP-L-Ara4O + NADH + CO2  (cytosol)
   Genes: prq:CYG50_07550

Genes: cgrn:4412665_01291, mpli:E1742_16830, sna:Snas_3182, prq:CYG50_19905, bgg:CFK41_07915, prq:CYG50_09945, prq:CYG50_14410, cya:CYA_1151, prq:CYG50_15995, prq:CYG50_17645, lbo:LBWT_22030, prq:CYG50_16140, prq:CYG50_07560, bpt:Bpet1523, ded:DHBDCA_p2675, prq:CYG50_17265, ceh:CEW89_04375, ype:YPO3116, fes:HER31_00095, prq:CYG50_07555, prq:CYG50_17020, gdj:Gdia_1396, prq:CYG50_03285, prg:RB151_027720, prq:CYG50_14415, prq:CYG50_18175, prq:CYG50_16695, prq:CYG50_16680, prq:CYG50_16675, prq:CYG50_17650, nha:Nham_3042, aff:H3L97_09950, prq:CYG50_10420, tid:Thein_0446, prq:CYG50_07550, prq:CYG50_10410, prq:CYG50_10415, prq:CYG50_16690